Organism: Caenorhabditis elegans

Inferred computationally, by protein orthology, from the curated human pathway; names of forms and residue numbers follow that pathway's proteins.

Steps:

Reaction 1: DHCR24 reduces LAN to 24,25-dhLAN
Reaction: LAN [endoplasmic reticulum membrane] + NADPH [cytosol] + H+ [cytosol] -> NADP+ [cytosol] + 24,25-dhLAN [endoplasmic reticulum membrane]
Enzyme or catalyst: dhcr-24 [endoplasmic reticulum membrane], Delta24-sterol reductase activity (EC 1.3.1.72)
Activated by: sbp-1 [endoplasmic reticulum membrane]
Where:
  LAN = lanosterol
  24,25-dhLAN = 24,25-dihydrolanosterol
Evidence (PubMed): 23050906, 24095826, 14404284

Participating genes (2): dhcr-24, sbp-1

These steps make up the pathway: Zymostenol biosynthesis via lathosterol (Kandutsch-Russell pathway)
Reactome R-CEL-6807062; GO: cholesterol biosynthetic process (GO:0006695)

Parent pathway: Cholesterol biosynthesis

Evidence (PubMed): 26114596, 14404284